Phosphotransferase system (PTS) - Xenorhabdus griffiniae
KEGG pathway xgr02060
Organism: Xenorhabdus griffiniae (Prokaryotes > Bacteria > Enterobacteria > Xenorhabdus)
The steps and any description are KEGG's general ones. This genome's genes are matched to them by orthology.
Only part of this genome's gene assignments is listed here.
Class: Environmental Information Processing > Membrane transport

Interactions and regulation (reference wiring, genes placed by orthology)
  D-Glucose is linked to crr (relation type not given).
  crr is linked to D-Glucose 6-phosphate (relation type not given).
  D-Mannose is linked to manX (relation type not given).
  manX is linked to D-Mannose 6-phosphate (relation type not given).
  fruK is linked to beta-D-Fructose 1,6-bisphosphate (relation type not given).
  N-Acetyl-D-glucosamine is linked to nagE (relation type not given).
  nagE is linked to N-Acetyl-D-glucosamine 6-phosphate (relation type not given).
  Maltose/D-Glucose is linked to crr (relation type not given).
  crr is linked to Maltose 6'-phosphate/D-Glucose 6-phosphate (relation type not given).
  ptsP activates npr by phosphorylation.
  npr activates ptsN by phosphorylation.
  Arbutin/Salicin/Cellobiose is linked to crr (relation type not given).
  crr is linked to Arbutin 6-phosphate/Salicin 6-phosphate/6-Phospho-beta-D-glucosyl-(1,4)-D-glucose (relation type not given).
  N-Acetyl-D-galactosamine is linked to the complex of agaV + QL128_06755 [agaE] + agaW + agaF (relation type not given).
  The complex of agaV + QL128_06755 [agaE] + agaW + agaF is linked to N-Acetyl-D-galactosamine 6-phosphate (relation type not given).
  D-Galactosamine is linked to agaF (relation type not given).
  agaF is linked to D-Galactosamine 6-phosphate (relation type not given).
  Nitrogen is linked to ptsN (relation type not given).
  alpha,alpha-Trehalose is linked to the complex of treB + crr (relation type not given).
  The complex of treB + crr is linked to alpha,alpha'-Trehalose 6-phosphate (relation type not given).
  N-Acetylmuramate is linked to the complex of murP + crr (relation type not given).
  The complex of murP + crr is linked to N-Acetylmuramic acid 6-phosphate (relation type not given).
  Cellobiose/Chitobiose is linked to the complex of QL128_17275 [celA] + QL128_17295 [celC] (relation type not given).
  The complex of QL128_17275 [celA] + QL128_17295 [celC] is linked to N,N'-Diacetylchitobiose 6'-phosphate/6-Phospho-beta-D-glucosyl-(1,4)-D-glucose (relation type not given).

Genes
  fruK (QL128_07525): 1-phosphofructokinase [K00882; EC 2.7.1.56]
  agaF (QL128_06760): PTS galactosamine/N-acetylgalactosamine transporter subunit IIA [K02744; EC 2.7.1.-]
  agaV (QL128_06745): PTS N-acetylgalactosamine transporter subunit IIB [K02745; EC 2.7.1.-]
  agaW (QL128_06750): PTS N-acetylgalactosamine transporter subunit IIC [K02746]
  QL128_06755: PTS system mannose/fructose/sorbose family transporter subunit IID [K02747]
  QL128_17295: PTS lactose/cellobiose transporter subunit IIA [K02759; EC 2.7.1.196, 2.7.1.205]
  QL128_17275: PTS sugar transporter subunit IIB [K02760; EC 2.7.1.196, 2.7.1.205]
  crr (QL128_06615): sugar PTS system EIIA component [K02777; EC 2.7.1.-]
  manX (QL128_08170): PTS mannose transporter subunit IIAB [K02794; EC 2.7.1.191]
  nagE (QL128_13565): N-acetylglucosamine-specific PTS transporter subunit IIBC [K02804; EC 2.7.1.193]
  ptsN (QL128_02370): nitrogen PTS system EIIA component [K02806; EC 2.7.1.-]
  treB (QL128_00525): PTS trehalose transporter subunit IIBC [K02819; EC 2.7.1.201]
  ptsI (QL128_06620): phosphoenolpyruvate-protein phosphotransferase PtsI [K08483; EC 2.7.3.9]
  ptsP (QL128_18705): phosphoenolpyruvate--protein phosphotransferase [K08484; EC 2.7.3.9]
  npr (QL128_02360): phosphocarrier protein NPr [K08485]
  murP (QL128_01590): PTS N-acetylmuramic acid transporter subunit IIBC [K11192; EC 2.7.1.192]
